protein N-glycosylation initial phase (eukaryotic)

Organism: Zea mays Oh43
Source: MaizeGDB_E2P2_Oh43 E2P2 pathway table (computationally predicted pathway/genome database)

Reaction steps:
1. a dolichyl phosphate + UDP-N-acetyl-α-D-glucosamine => N-acetyl-α-D-glucosaminyl-diphosphodolichol + UMP (EC 2.7.8.15; 2.7.8.15-RXN)
   enzyme: UDP-N-acetylglucosamine--dolichyl-phosphate N-acetylglucosaminephosphotransferase, encoded by Zm00039ab111530, Zm00039ab111540, Zm00039ab336650
2. N-acetyl-α-D-glucosaminyl-diphosphodolichol + UDP-N-acetyl-α-D-glucosamine => N-acetyl-β-D-glucosaminyl-(1→4)-N-acetyl-α-D-glucosaminyl-diphosphodolichol + H+ + UDP (EC 2.4.1.141; 2.4.1.141-RXN)
   enzyme: N-acetylglucosaminyldiphosphodolichol N-acetylglucosaminyltransferase, encoded by Zm00039ab269280, Zm00039ab277640, Zm00039ab388940
3. N-acetyl-β-D-glucosaminyl-(1→4)-N-acetyl-α-D-glucosaminyl-diphosphodolichol + GDP-α-D-mannose => β-D-Man-(1→4)-β-D-GlcNAc-(1→4)-α-D-GlcNAc-diphosphodolichol + H+ + GDP (EC 2.4.1.142; 2.4.1.142-RXN)
   enzyme: chitobiosyldiphosphodolichol beta-mannosyltransferase, encoded by Zm00039ab006320, Zm00039ab022560, Zm00039ab313580, Zm00039ab409910, Zm00039ab430840
4. β-D-Man-(1→4)-β-D-GlcNAc-(1→4)-α-D-GlcNAc-diphosphodolichol + GDP-α-D-mannose => α-D-Man-(1→3)-β-D-Man-(1→4)-β-D-GlcNAc-(1→4)-α-D-GlcNAc-diphosphodolichol + H+ + GDP (EC 2.4.1.132; RXN-5462)
   enzyme: GDP-Man:Man1GlcNAc2-PP-dolichol alpha-1,3-mannosyltransferase, encoded by Zm00039ab072840
5. α-D-Man-(1→3)-β-D-Man-(1→4)-β-D-GlcNAc-(1→4)-α-D-GlcNAc-diphosphodolichol + GDP-α-D-mannose => α-D-Man-(1→3)-[α-D-Man-(1→6)]-α-D-Man-(1→4)-β-D-GlcNAc-(1→4)-α-D-GlcNAc-diphosphodolichol + H+ + GDP (EC 2.4.1.257; RXN-5463)
   enzyme: GDP-Man:Man2GlcNAc2-PP-dolichol alpha-1,6-mannosyltransferase, encoded by Zm00039ab072840
6. α-D-Man-(1→3)-[α-D-Man-(1→6)]-α-D-Man-(1→4)-β-D-GlcNAc-(1→4)-α-D-GlcNAc-diphosphodolichol + 2 GDP-α-D-mannose => α-D-Man-(1→2)-α-D-Man-(1→2)-α-D-Man-(1→3)-[α-D-Man-(1→6)]-β-D-Man-(1→4)-β-D-GlcNAc-(1→4)-α-D-GlcNAc-diphosphodolichol + 2 GDP + 2 H+ (EC 2.4.1.131; RXN-5464)
   enzyme: GDP-Man:Man3GlcNAc2-PP-dolichol alpha-1,2-mannosyltransferase, encoded by Zm00039ab030890
7. α-D-Man-(1→2)-α-D-Man-(1→2)-α-D-Man-(1→3)-[α-D-Man-(1→6)]-β-D-Man-(1→4)-β-D-GlcNAc-(1→4)-α-D-GlcNAc-diphosphodolichol [in] => α-D-Man-(1→2)-α-D-Man-(1→2)-α-D-Man-(1→3)-[α-D-Man-(1→6)]-β-D-Man-(1→4)-β-D-GlcNAc-(1→4)-α-D-GlcNAc-diphosphodolichol [out] (RXN-16592)
   no enzyme is linked to this step in the database
8. GDP-α-D-mannose + a dolichyl phosphate => a dolichyl β-D-mannosyl phosphate + GDP (EC 2.4.1.83; 2.4.1.83-RXN)
   enzyme: dolichyl-phosphate beta-D-mannosyltransferase, encoded by Zm00039ab059670, Zm00039ab063410
9. a dolichyl β-D-mannosyl phosphate [in] => a dolichyl β-D-mannosyl phosphate [out] (RXN-16594)
   no enzyme is linked to this step in the database
10. α-D-Man-(1→2)-α-D-Man-(1→2)-α-D-Man-(1→3)-[α-D-Man-(1→6)]-β-D-Man-(1→4)-β-D-GlcNAc-(1→4)-α-D-GlcNAc-diphosphodolichol + a dolichyl β-D-mannosyl phosphate => α-D-Man-(1→2)-α-D-Man-(1→2)-α-D-Man-(1→3)-[α-D-Man-(1→3)-α-D-Man-(1→6)]-β-D-Man-(1→4)-β-D-GlcNAc-(1→4)-α-D-GlcNAc-diphosphodolichol + a dolichyl phosphate + H+ (EC 2.4.1.258; RXN-5466)
   enzyme: dolichyl-P-Man:Man5GlcNAc2-PP-dolichol alpha-1,3-mannosyltransferase, encoded by Zm00039ab123540
   follows step 7
11. α-D-Man-(1→2)-α-D-Man-(1→2)-α-D-Man-(1→3)-[α-D-Man-(1→3)-α-D-Man-(1→6)]-β-D-Man-(1→4)-β-D-GlcNAc-(1→4)-α-D-GlcNAc-diphosphodolichol + a dolichyl β-D-mannosyl phosphate => α-D-Man-(1→2)-α-D-Man-(1→2)-α-D-Man-(1→3)-[α-D-Man-(1→2)-α-D-Man-(1→3)-α-D-Man-(1→6)]-β-D-Man-(1→4)-β-D-GlcNAc-(1→4)-α-D-GlcNAc-diphosphodolichol + a dolichyl phosphate + H+ (EC 2.4.1.259; RXN-5467)
   enzyme: dolichyl-P-Man:Man6GlcNAc2-PP-dolichol alpha-1,2-mannosyltransferase, encoded by Zm00039ab121020, Zm00039ab150790, Zm00039ab234370, Zm00039ab376410
12. α-D-Man-(1→2)-α-D-Man-(1→2)-α-D-Man-(1→3)-[α-D-Man-(1→2)-α-D-Man-(1→3)-α-D-Man-(1→6)]-β-D-Man-(1→4)-β-D-GlcNAc-(1→4)-α-D-GlcNAc-diphosphodolichol + a dolichyl β-D-mannosyl phosphate => α-D-Man-a-(1→2)-α-D-Man-(1→2)-α-D-Man-(1→3)-[α-D-Man-(1→2)-α-D-Man-(1→3)-[α-D-Man-(1→6)]-α-D-Man-(1→6)]-β-D-Man-(1→4)-β-D-GlcNAc-(1→4)-α-D-GlcNAc-diphosphodolichol + a dolichyl phosphate + H+ (EC 2.4.1.260; RXN-5468)
   enzyme: dolichyl-P-Man:Man7GlcNAc2-PP-dolichol alpha-1,6-mannosyltransferase, encoded by Zm00039ab075290, Zm00039ab234320
13. α-D-Man-a-(1→2)-α-D-Man-(1→2)-α-D-Man-(1→3)-[α-D-Man-(1→2)-α-D-Man-(1→3)-[α-D-Man-(1→6)]-α-D-Man-(1→6)]-β-D-Man-(1→4)-β-D-GlcNAc-(1→4)-α-D-GlcNAc-diphosphodolichol + a dolichyl β-D-mannosyl phosphate => α-D-Man-(1→2)-α-D-Man-(1→2)-α-D-Man-(1→3)-[α-D-Man-(1→2)-α-D-Man-(1→3)-[α-D-Man-(1→2)-α-D-Man-(1→6)]-α-D-Man-(1→6)]-β-D-Man-(1→4)-β-D-GlcNAc-(1→4)-α-D-GlcNAc-diphosphodolichol + a dolichyl phosphate + H+ (EC 2.4.1.261; RXN-5469)
   enzyme: dolichyl-P-Man:Man8GlcNAc2-PP-dolichol alpha-1,2-mannosyltransferase, encoded by Zm00039ab121020, Zm00039ab150790, Zm00039ab234370, Zm00039ab376410
14. a dolichyl phosphate + UDP-α-D-glucose => a dolichyl β-D-glucosyl phosphate + UDP (EC 2.4.1.117; 2.4.1.117-RXN)
   enzyme: dolichyl-phosphate beta-glucosyltransferase, encoded by Zm00039ab063130, Zm00039ab216310
15. a dolichyl β-D-glucosyl phosphate [in] => a dolichyl β-D-glucosyl phosphate [out] (RXN-16593)
   no enzyme is linked to this step in the database
16. α-D-Man-(1→2)-α-D-Man-(1→2)-α-D-Man-(1→3)-[α-D-Man-(1→2)-α-D-Man-(1→3)-[α-D-Man-(1→2)-α-D-Man-(1→6)]-α-D-Man-(1→6)]-β-D-Man-(1→4)-β-D-GlcNAc-(1→4)-α-D-GlcNAc-diphosphodolichol + a dolichyl β-D-glucosyl phosphate => α-D-Glc-(1→3)-α-D-Man-(1→2)-α-D-Man-(1→2)-α-D-Man-(1→3)-[α-D-Man-(1→2)-α-D-Man-(1→3)-[α-D-Man-(1→2)-α-D-Man-(1→6)]-α-D-Man-(1→6)]-β-D-Man-(1→4)-β-D-GlcNAc-(1→4)-α-D-GlcNAc-diphosphodolichol + a dolichyl phosphate + H+ (EC 2.4.1.267; RXN-5470)
   enzyme: dolichyl-P-Glc:Man9GlcNAc2-PP-dolichol alpha-1,3-glucosyltransferase, encoded by Zm00039ab016150, Zm00039ab181190, Zm00039ab291930, Zm00039ab388070
   follows step 13
17. α-D-Glc-(1→3)-α-D-Man-(1→2)-α-D-Man-(1→2)-α-D-Man-(1→3)-[α-D-Man-(1→2)-α-D-Man-(1→3)-[α-D-Man-(1→2)-α-D-Man-(1→6)]-α-D-Man-(1→6)]-β-D-Man-(1→4)-β-D-GlcNAc-(1→4)-α-D-GlcNAc-diphosphodolichol + a dolichyl β-D-glucosyl phosphate => α-D-Glc-(1→3)-α-D-Glc-(1→3)-α-D-Man-(1→2)-α-D-Man-(1→2)-α-D-Man-(1→3)-[α-D-Man-(1→2)-α-D-Man-(1→3)-[α-D-Man-(1→2)-α-D-Man-(1→6)]-α-D-Man-(1→6)]-β-D-Man-(1→4)-β-D-GlcNAc-(1→4)-α-D-GlcNAc-diphosphodolichol + a dolichyl phosphate + H+ (EC 2.4.1.265; RXN-5471)
   enzyme: dolichyl-P-Glc:Glc1Man9GlcNAc2-PP-dolichol alpha-1,3-glucosyltransferase, encoded by Zm00039ab256390
18. α-D-Glc-(1→3)-α-D-Glc-(1→3)-α-D-Man-(1→2)-α-D-Man-(1→2)-α-D-Man-(1→3)-[α-D-Man-(1→2)-α-D-Man-(1→3)-[α-D-Man-(1→2)-α-D-Man-(1→6)]-α-D-Man-(1→6)]-β-D-Man-(1→4)-β-D-GlcNAc-(1→4)-α-D-GlcNAc-diphosphodolichol + a dolichyl β-D-glucosyl phosphate => α-D-Glc-(1→2)-α-D-Glc-(1→3)-α-D-Glc-(1→3)-α-D-Man-(1→2)-α-D-Man-(1→2)-α-D-Man-(1→3)-[α-D-Man-(1→2)-α-D-Man-(1→3)-[α-D-Man-(1→2)-α-D-Man-(1→6)]-α-D-Man-(1→6)]-β-D-Man-(1→4)-β-D-GlcNAc-(1→4)-α-D-GlcNAc-diphosphodolichol + a dolichyl phosphate + H+ (EC 2.4.1.256; RXN-5472)
   enzyme: dolichyl-P-Glc:Glc2Man9GlcNAc2-PP-dolichol alpha-1,2-glucosyltransferase, encoded by Zm00039ab078570
19. α-D-Glc-(1→2)-α-D-Glc-(1→3)-α-D-Glc-(1→3)-α-D-Man-(1→2)-α-D-Man-(1→2)-α-D-Man-(1→3)-[α-D-Man-(1→2)-α-D-Man-(1→3)-[α-D-Man-(1→2)-α-D-Man-(1→6)]-α-D-Man-(1→6)]-β-D-Man-(1→4)-β-D-GlcNAc-(1→4)-α-D-GlcNAc-diphosphodolichol + a [protein]-L-asparagine => a dolichyl diphosphate + Glc3Man9(GlcNAc)2-[protein] [in] + H+ [in] (EC 2.4.99.18; 2.4.1.119-RXN)
   enzyme: dolichyl-diphosphooligosaccharide--protein glycotransferase, encoded by Zm00039ab002360, Zm00039ab006560, Zm00039ab013680, Zm00039ab013700, Zm00039ab013710, Zm00039ab031590, Zm00039ab066630, Zm00039ab076940, Zm00039ab096090, Zm00039ab124560, Zm00039ab124860, Zm00039ab140370, Zm00039ab145250, Zm00039ab154510, Zm00039ab155000, Zm00039ab221510, Zm00039ab299550, Zm00039ab309040, Zm00039ab373050, Zm00039ab387070, Zm00039ab428970, Zm00039ab443100, Zm00039ab448310

Genes (53): Zm00039ab111530, Zm00039ab111540, Zm00039ab336650, Zm00039ab269280, Zm00039ab277640, Zm00039ab388940, Zm00039ab006320, Zm00039ab022560, Zm00039ab313580, Zm00039ab409910, Zm00039ab430840, Zm00039ab072840, Zm00039ab030890, Zm00039ab059670, Zm00039ab063410, Zm00039ab123540, Zm00039ab121020, Zm00039ab150790, Zm00039ab234370, Zm00039ab376410, Zm00039ab075290, Zm00039ab234320, Zm00039ab063130, Zm00039ab216310, Zm00039ab016150, Zm00039ab181190, Zm00039ab291930, Zm00039ab388070, Zm00039ab256390, Zm00039ab078570, Zm00039ab002360, Zm00039ab006560, Zm00039ab013680, Zm00039ab013700, Zm00039ab013710, Zm00039ab031590, Zm00039ab066630, Zm00039ab076940, Zm00039ab096090, Zm00039ab124560, Zm00039ab124860, Zm00039ab140370, Zm00039ab145250, Zm00039ab154510, Zm00039ab155000, Zm00039ab221510, Zm00039ab299550, Zm00039ab309040, Zm00039ab373050, Zm00039ab387070, Zm00039ab428970, Zm00039ab443100, Zm00039ab448310

Identifier: MANNOSYL-CHITO-DOLICHOL-BIOSYNTHESIS
Synonyms: mannosyl-chito-dolichol biosynthesis; eukaryotic N-linked glycosylation initial steps; dolichyl-diphosphooligosaccharide biosynthesis and attachment
Pathway class: Oligosaccharide Biosynthesis; Protein Glycosylation
Linked pathways: Glc3Man9(GlcNAc)2-[protein] -> protein N-glycosylation (yeast) processing in the ER; UDP-α-D-glucose -> UDP-α-D-glucose biosynthesis I; GDP-α-D-mannose -> GDP-mannose biosynthesis; a dolichyl phosphate -> dolichol and dolichyl phosphate biosynthesis
Evidence in the reference record: experimental
References: PMID 11278778, 10336995, 9878760, 16100113, 15615718, 8472892, 3896128

Summary (from the reference record of this pathway):
General Information: Eukaryotes synthesize asparagine-linked glycans using the lipid-linked precursor, dolichyl-diphosphooligosaccharide. Animals, plants, most fungi, Dictyostelium discoideum (slime mold), and Euglena gracilis use this tetradecasaccharide (14-sugar) precursor, although other protists glycosylate the precursor differently [PMID 15665075, 6088086]. The pathway for N-glycosylation is highly conserved. There is sequence similarity between some of the eukaryotic glycosyltransferases and bacterial transferases involved in murein and lipopolysaccharide biosynthesis. In addition, an N-linked protein glycosylation pathway similar to eukaryotes is found in the archaea (reviewed in [PMID 9878760]). The biosynthetic pathway for this lipid-linked precursor begins with the phosphorylation of dolichol, followed by stepwise addition of sugar residues to form the product dolichyl-diphosphooligosaccharide. This pathway is of particular interest in humans, because defects in the glycosyltransferases involved lead to congenital disorders of glycosylation. The genetic analysis of this pathway in a model organism, the budding yeast Saccharomyces cerevisiae, has helped to elucidate the molecular basis of these disorders (reviewed in [PMID 11306275]). Note that in plants, little information is known concerning the biosynthesis of dolichols [PMID 15336563]. Dolichyl phosphate is the essential carrier lipid for glycosyl residues. Each of the glycosyl residues is added by a specific glycosyltransferase, although not all have been defined [PMID 10517826]. Reactions in this pathway without defined or putative enzymes are indicated as hypothetical. The substrate specificity of these enzymes results in a highly ordered assembly of glycosyl residues [PMID 10336995]. Very little information regarding this pathway is available for the species Arabidopsis thaliana.
